# Starch and sucrose metabolism - Rickettsia australis
KEGG pathway rau00500
Organism: Rickettsia australis (Prokaryotes > Bacteria > Alphaproteobacteria > Rickettsia)
The steps and any description are KEGG's general ones. This genome's genes are matched to them by orthology.
Class: Metabolism > Carbohydrate metabolism

Reactions
Cellobiose => D-Glucose. Cellobiose + H2O <=> 2 D-Glucose (R00306, EC 3.2.1.21). Catalysed by beta-glucosidase: MC5_02315.
Cellodextrin => Cellobiose + D-Glucose. Cellodextrin + (n-2) H2O <=> (n-2) D-Glucose + Cellobiose (R02887, EC 3.2.1.21). Catalysed by beta-glucosidase: MC5_02315.
beta-D-Glucoside => D-Glucose. beta-D-Glucoside + H2O <=> D-Glucose + ROH (R03527, EC 3.2.1.21). Catalysed by beta-glucosidase: MC5_02315.

Compounds on the reference map, across all species
UDP-glucose; D-Glucose; Sucrose; D-Glucose 6-phosphate; D-Fructose; D-Glucose 1-phosphate; UDP-glucuronate; D-Xylose; Cellobiose; UDP-D-xylose; D-Glucuronate; Maltose; beta-D-Glucose; Isomaltose; alpha-D-Glucose; D-Galacturonate; Starch; GDP-glucose; Pectate; ADP-glucose; CDP-glucose; UDP-D-galacturonate; beta-D-Glucose 1-phosphate; alpha-D-Glucose 6-phosphate; alpha,alpha'-Trehalose 6-phosphate; Pectin; Amylose; Dextrin; Cellulose; 1,3-beta-D-Glucan; Cyclomaltodextrin; alpha,alpha-Trehalose; beta-D-Glucose 6-phosphate; alpha-D-Glucose 1,6-bisphosphate; D-Glucoside; Maltodextrin; Cellotetraose; beta-D-Fructose; 1,4-beta-D-Xylan; Sucrose 6'-phosphate; Maltose 6'-phosphate; beta-D-Glucuronoside; beta-D-Fructose 6-phosphate; 3-Ketosucrose; Levan; Celloheptaose; Cellohexaose; Cellopentaose; Cellotriose; Sucrose 6-phosphate; alpha-Maltose 1-phosphate
